One subsystem of Gut microbiome atlas model msp_1194, a genome-scale metabolic model of unclassified Lachnoclostridium (metagenomic species pangenome msp_1194): 3 reactions.
The model file names no subsystems; reactions are grouped by the subsystem or pathway that their identifiers have in BiGG, VMH, KEGG or MetaCyc, so a group may be only a fragment of its pathway.

1. Acetyl-CoA:orthophosphate acetyltransferase, EC 2.3.1.8
   Phosphate + Acetyl-CoA + H+ <-> CoA + Acetylphosphate  (cytosol)

2. ATP:acetate phosphotransferase, EC 2.7.2.1, 2.7.2.15
   ADP + Acetylphosphate -> ATP + Acetate + H+  (cytosol)

3. rxn01758
   H2O + NAD + 3-Sulfinoalanine -> NADH + H+ + L-Cysteate  (cytosol)

Subsystem: Taurine and hypotaurine metabolism